Organism: Commensalibacter intestini. Proteins placed by automatic annotation (unreviewed entries).

Sub-pathway: (R)-pantoate from 3-methyl-2-oxobutanoate
Step 1 of 2: 3-methyl-2-oxobutanoate hydroxymethyltransferase (EC 2.1.2.11). Genes: panB (HK18_01675, A0A251ZXC1)
  (6R)-5,10-methylene-5,6,7,8-tetrahydrofolate + 3-methyl-2-oxobutanoate + H2O = 2-dehydropantoate + (6S)-5,6,7,8-tetrahydrofolate [RHEA:11824]

Sub-pathway: (R)-pantothenate from (R)-pantoate and beta-alanine
Step 1 of 1: pantoate--beta-alanine ligase (AMP-forming) (EC 6.3.2.1). Genes: panC (HK18_00275, A0A251ZTJ4)
  (R)-pantoate + beta-alanine + ATP = (R)-pantothenate + AMP + diphosphate + H(+) [RHEA:10912]

Pathway: (R)-pantothenate biosynthesis (cofactor biosynthesis) in Commensalibacter intestini.
